L-leucine biosynthesis in Companilactobacillus nantensis DSM 16982

Class: Amino-acid biosynthesis. Proteins placed by automatic annotation (unreviewed entries).

Sub-pathway: L-leucine from 3-methyl-2-oxobutanoate
Step 4 of 4: branched-chain-amino-acid transaminase (EC 2.6.1.42). Genes: FD31_GL000297 (A0A0R1WQ70)
  L-valine + 2-oxoglutarate = 3-methyl-2-oxobutanoate + L-glutamate [RHEA:24813]
  L-isoleucine + 2-oxoglutarate = (S)-3-methyl-2-oxopentanoate + L-glutamate [RHEA:24801]
  L-leucine + 2-oxoglutarate = 4-methyl-2-oxopentanoate + L-glutamate [RHEA:18321]
